Biosynthesis of various plant secondary metabolites - Thiothrix winogradskyi
KEGG pathway twn00999
Organism: Thiothrix winogradskyi (Prokaryotes > Bacteria > other Gammaproteobacteria > Thiothrix)
Genes are placed on KEGG's reference pathway by orthology. The organism may not use every step.
Class: Metabolism > Biosynthesis of other secondary metabolites

Reactions:
  L-Methionine => S-Adenosyl-L-methionine. Orthophosphate + Diphosphate + S-Adenosyl-L-methionine <=> ATP + L-Methionine + H2O (R00177, EC 2.5.1.6). Catalysed by S-adenosylmethionine synthetase: metK (L2Y54_05915).
  3-Dehydroshikimate => 3,5-Dehydroshikimate. 3-Dehydroshikimate + NADP+ <=> 3,5-Dehydroshikimate + NADPH + H+ (R12885, EC 1.1.1.25). Catalysed by shikimate dehydrogenase: aroE (L2Y54_13160).
